# Arginine biosynthesis - Corallococcus coralloides
KEGG pathway ccx00220
Organism: Corallococcus coralloides (Prokaryotes > Bacteria > Myxococcota > Corallococcus)
Derived from the reference map by orthology, which does not show that the pathway is active here.
Class: Metabolism > Amino acid metabolism

Arginine biosynthesis, glutamate => acetylcitrulline => arginine (module M00845, partly present)
1) L-Glutamate => N-Acetyl-L-glutamate. Reaction R00259. No gene is listed for this step.
2) N-Acetyl-L-glutamate => N-Acetyl-L-glutamate 5-phosphate. ATP + N-Acetyl-L-glutamate <=> ADP + N-Acetyl-L-glutamate 5-phosphate (R02649, EC 2.7.2.8). Catalysed by acetylglutamate kinase: argB1 (COCOR_02389).
3) N-Acetyl-L-glutamate 5-phosphate => N-Acetyl-L-glutamate 5-semialdehyde. Reaction R03443. No gene is listed for this step.
4) N-Acetyl-L-glutamate 5-semialdehyde => N-Acetylornithine. N-Acetylornithine + 2-Oxoglutarate <=> N-Acetyl-L-glutamate 5-semialdehyde + L-Glutamate (R02283, EC 2.6.1.11). Catalysed by acetylornithine/N-succinyldiaminopimelate aminotransferase: argD (COCOR_03198), argD1 (COCOR_05043).
5) N-Acetylornithine + Carbamoyl phosphate => N-Acetyl-L-citrulline. Carbamoyl phosphate + N-Acetylornithine <=> Orthophosphate + N-Acetyl-L-citrulline (R07245, EC 2.1.3.9). Catalysed by N-acetylornithine carbamoyltransferase: argF (COCOR_02390).
6) N-Acetyl-L-citrulline => L-Citrulline. N-Acetyl-L-citrulline + H2O <=> Acetate + L-Citrulline (R09107, EC 3.5.1.16). Catalysed by acetylornithine deacetylase: argE (COCOR_00961), argE1 (COCOR_02388).
7) L-Citrulline + L-Aspartate => N-(L-Arginino)succinate. ATP + L-Citrulline + L-Aspartate <=> AMP + Diphosphate + N-(L-Arginino)succinate (R01954, EC 6.3.4.5). Catalysed by argininosuccinate synthase: argG (COCOR_02386).
8) N-(L-Arginino)succinate => L-Arginine + Fumarate. N-(L-Arginino)succinate <=> Fumarate + L-Arginine (R01086, EC 4.3.2.1). Catalysed by argininosuccinate lyase: argH (COCOR_02387).

Ornithine-ammonia cycle (module M00978, partly present)
1) Ammonia => L-Glutamine. ATP + L-Glutamate + Ammonia <=> ADP + Orthophosphate + L-Glutamine (R00253, EC 6.3.1.2). Catalysed by glutamine synthetase: glnA (COCOR_00825), glnA1 (COCOR_06120).
2) L-Glutamine => Carbamoyl phosphate. 2 ATP + L-Glutamine + HCO3- + H2O <=> 2 ADP + Orthophosphate + L-Glutamate + Carbamoyl phosphate (R00575, EC 6.3.5.5). Catalysed by carbamoyl-phosphate synthase large subunit: carB (COCOR_03257); carbamoyl-phosphate synthase small subunit: carA (COCOR_04530).
3) Carbamoyl phosphate => L-Citrulline. Reaction R01398. No gene is listed for this step.
4) L-Citrulline => N-(L-Arginino)succinate. Reaction R01954 (argG), as in step 7 of module M00845.
5) N-(L-Arginino)succinate => L-Arginine. Reaction R01086 (argH), as in step 8 of module M00845.
6) L-Arginine => CO2 + Ammonia. L-Arginine + 2 H2O <=> L-Ornithine + CO2 + 2 Ammonia (R13308, EC 3.5.3.27). Catalysed by arginine dihydrolase: COCOR_07474.

Ornithine biosynthesis, mediated by LysW, glutamate => ornithine (module M00763, partly present)
1) L-Glutamate => LysW-L-glutamate. Reaction R10929. No gene is listed for this step.
2) LysW-L-glutamate => LysW-L-glutamyl 5-phosphate. LysW-L-glutamate + ATP <=> LysW-L-glutamyl 5-phosphate + ADP (R10930, EC 2.7.2.19). Catalysed by [amino group carrier protein]-L-2-aminoadipate/L-glutamate 6-kinase: argB (COCOR_02070).
3) LysW-L-glutamyl 5-phosphate => LysW-L-glutamate 5-semialdehyde. LysW-L-glutamyl 5-phosphate + NADPH + H+ <=> LysW-L-glutamate 5-semialdehyde + NADP+ + Orthophosphate (R10931, EC 1.2.1.106). Catalysed by [amino group carrier protein]-6-phospho-L-2-aminoadipate/5-phospho-L-glutamate reductase: argC (COCOR_02066), argC1 (COCOR_02384).
4) LysW-L-glutamate 5-semialdehyde => LysW-L-ornithine. Reaction R10932. No gene is listed for this step.
5) LysW-L-ornithine => L-Ornithine. LysW-L-ornithine + H2O <=> L-Ornithine + alpha-Aminoadipate carrier protein LysW (R10933, EC 3.5.1.132). Catalysed by [amino group carrier protein]-lysine/ornithine hydrolase: lysK (COCOR_02071).

Further reactions
  N-Acetylornithine => L-Ornithine. N-Acetylornithine + H2O <=> Acetate + L-Ornithine (R00669, EC 3.5.1.16). Catalysed by acetylornithine deacetylase: argE, argE1.
  L-Glutamate <=> Ammonia. L-Glutamate + NAD+ + H2O <=> 2-Oxoglutarate + Ammonia + NADH + H+ (R00243, EC 1.4.1.3). Catalysed by glutamate dehydrogenase (NAD(P)+): gdhA1 (COCOR_03572), gdhA (COCOR_06398).
  L-Glutamate <=> Ammonia. L-Glutamate + NADP+ + H2O <=> 2-Oxoglutarate + Ammonia + NADPH + H+ (R00248, EC 1.4.1.3). Catalysed by glutamate dehydrogenase (NAD(P)+): gdhA1, gdhA.
  L-Glutamine => Ammonia. L-Glutamine + H2O <=> L-Glutamate + Ammonia (R00256, EC 3.5.1.2, 6.3.5.5). Catalysed by glutaminase: glsA2 (COCOR_03648), glsA (COCOR_04053); carbamoyl-phosphate synthase large subunit: carB; carbamoyl-phosphate synthase small subunit: carA.
  Urea => Ammonia + HCO3-. Urea + 2 H2O <=> HCO3- + 2 Ammonia (R13420, EC 3.5.1.5). Catalysed by urease subunit alpha: ureC (COCOR_07674); urease subunit gamma/beta: ureA (COCOR_07675).
  2-Oxoglutarate => L-Glutamate. L-Aspartate + 2-Oxoglutarate <=> Oxaloacetate + L-Glutamate (R00355, EC 2.6.1.1). Catalysed by aspartate aminotransferase: aatB (COCOR_00470), aatA (COCOR_03253).

Other genes on the map
  COCOR_02064: hypothetical protein [K05826]
